# Arginine and proline metabolism - Torulaspora delbrueckii
KEGG pathway tdl00330
Organism: Torulaspora delbrueckii (Eukaryotes > Fungi > Ascomycetes > Saccharomycetes)
Genes are placed on KEGG's reference pathway by orthology. The organism may not use every step.
Class: Metabolism > Amino acid metabolism

Proline metabolism (module M00972, complete in this genome)
(1) L-Ornithine <=> L-Glutamate 5-semialdehyde. L-Ornithine + 2-Oxoglutarate <=> L-Glutamate 5-semialdehyde + L-Glutamate (R00667, EC 2.6.1.13). Catalysed by ornithine--oxo-acid transaminase: TDEL0D01010 (TDEL_0D01010).
(2) L-Glutamate 5-semialdehyde <=> (S)-1-Pyrroline-5-carboxylate. L-Glutamate 5-semialdehyde <=> (S)-1-Pyrroline-5-carboxylate + H2O (R03314). Non-enzymatic.
(3) (S)-1-Pyrroline-5-carboxylate <=> L-Proline. L-Proline + NAD+ <=> (S)-1-Pyrroline-5-carboxylate + NADH + H+ (R01248, EC 1.5.1.2). Catalysed by pyrroline-5-carboxylate reductase: TDEL0H00650 (TDEL_0H00650). Alternatively: L-Proline + NADP+ <=> (S)-1-Pyrroline-5-carboxylate + NADPH + H+ (R01251, EC 1.5.1.2). Catalysed by pyrroline-5-carboxylate reductase: TDEL0H00650.
(4) L-Proline => (S)-1-Pyrroline-5-carboxylate. L-Proline + Quinone <=> (S)-1-Pyrroline-5-carboxylate + Hydroquinone (R01253, EC 1.5.5.2). Catalysed by proline dehydrogenase: TDEL0F04720 (TDEL_0F04720).

Proline biosynthesis, glutamate => proline (module M00015, complete in this genome)
(1) L-Glutamate => L-Glutamyl 5-phosphate. ATP + L-Glutamate <=> ADP + L-Glutamyl 5-phosphate (R00239, EC 2.7.2.11). Catalysed by glutamate 5-kinase: TDEL0E03090 (TDEL_0E03090).
(2) L-Glutamyl 5-phosphate => L-Glutamate 5-semialdehyde. L-Glutamate 5-semialdehyde + Orthophosphate + NADP+ <=> L-Glutamyl 5-phosphate + NADPH + H+ (R03313, EC 1.2.1.41). Catalysed by glutamate-5-semialdehyde dehydrogenase: TDEL0H03800 (TDEL_0H03800).
(3) L-Glutamate 5-semialdehyde <=> (S)-1-Pyrroline-5-carboxylate. L-Glutamate 5-semialdehyde <=> (S)-1-Pyrroline-5-carboxylate + H2O (R03314). Non-enzymatic.
(4) (S)-1-Pyrroline-5-carboxylate <=> L-Proline. Reaction R01251 (TDEL0H00650), as in step 3 of module M00972.

Polyamine biosynthesis, arginine => ornithine => putrescine (module M00134, complete in this genome)
(1) L-Arginine => L-Ornithine. L-Arginine + H2O <=> L-Ornithine + Urea (R00551, EC 3.5.3.1). Catalysed by arginase: TDEL0A05460 (TDEL_0A05460).
(2) L-Ornithine => Putrescine. L-Ornithine <=> Putrescine + CO2 (R00670, EC 4.1.1.17). Catalysed by ornithine decarboxylase: TDEL0E00880 (TDEL_0E00880).

Polyamine biosynthesis, arginine => agmatine => putrescine => spermidine (module M00133, partly present)
(1) L-Arginine => Agmatine. Reaction R00566. No gene is listed for this step.
(2) Agmatine => Putrescine. Reaction R01157. No gene is listed for this step.
(3) New starting compound: S-Adenosyl-L-methionine => S-Adenosylmethioninamine. S-Adenosyl-L-methionine + H+ <=> S-Adenosylmethioninamine + CO2 (R00178, EC 4.1.1.50). Catalysed by S-adenosylmethionine decarboxylase: TDEL0B00970 (TDEL_0B00970).
(4) S-Adenosylmethioninamine + Putrescine => Spermidine. S-Adenosylmethioninamine + Putrescine <=> 5'-Methylthioadenosine + Spermidine (R01920, EC 2.5.1.16). Catalysed by spermidine synthase: TDEL0C05050 (TDEL_0C05050).

Further reactions
N4-Acetylaminobutanal => 4-Acetamidobutanoate. N4-Acetylaminobutanal + NAD+ + H2O <=> 4-Acetamidobutanoate + NADH + H+ (R05050, EC 1.2.1.3). Catalysed by aldehyde dehydrogenase (NAD+): TDEL0B03240 (TDEL_0B03240), TDEL0H04450 (TDEL_0H04450), TDEL0H01830 (TDEL_0H01830), TDEL0A02140 (TDEL_0A02140), TDEL0G02690 (TDEL_0G02690).
L-Glutamate 5-semialdehyde => L-Glutamate. L-Glutamate 5-semialdehyde + NADP+ + H2O <=> L-Glutamate + NADPH + H+ (R13148, EC 1.2.1.88). Catalysed by 1-pyrroline-5-carboxylate dehydrogenase: TDEL0E03190 (TDEL_0E03190).
4-Guanidinobutanamide => 4-Guanidinobutanoate. 4-Guanidinobutanamide + H2O <=> 4-Guanidinobutanoate + Ammonia (R03180, EC 3.5.1.4). Catalysed by amidase: TDEL0A08060 (TDEL_0A08060), TDEL0B01680 (TDEL_0B01680), TDEL0G00170 (TDEL_0G00170), TDEL0D03240 (TDEL_0D03240).
4-Aminobutyraldehyde => 4-Aminobutanoate. 4-Aminobutyraldehyde + NADP+ + H2O <=> 4-Aminobutanoate + NADPH + H+ (R01986, EC 1.2.1.3). Catalysed by aldehyde dehydrogenase (NAD+): TDEL0B03240, TDEL0H04450, TDEL0H01830, TDEL0A02140, TDEL0G02690.
4-Aminobutyraldehyde => 4-Aminobutanoate. 4-Aminobutyraldehyde + NAD+ + H2O <=> 4-Aminobutanoate + NADH + H+ (R02549, EC 1.2.1.3). Catalysed by aldehyde dehydrogenase (NAD+): TDEL0B03240, TDEL0H04450, TDEL0H01830, TDEL0A02140, TDEL0G02690.
S-Adenosylmethioninamine + Spermidine => Spermine. S-Adenosylmethioninamine + Spermidine <=> 5'-Methylthioadenosine + Spermine (R02869, EC 2.5.1.22). Catalysed by spermine synthase: TDEL0F04780 (TDEL_0F04780).
Spermine => Spermidine. Spermine + Oxygen + H2O <=> Spermidine + 3-Aminopropanal + Hydrogen peroxide (R09076, EC 1.5.3.17). Catalysed by polyamine oxidase: TDEL0B06550 (TDEL_0B06550).
Spermidine => Putrescine. Spermidine + Oxygen + H2O <=> Putrescine + 3-Aminopropanal + Hydrogen peroxide (R09077, EC 1.5.3.17). Catalysed by polyamine oxidase: TDEL0B06550.
Creatinine => N-Methylhydantoin. Creatinine + H2O <=> N-Methylhydantoin + Ammonia (R02922, EC 3.5.4.21). Catalysed by cytosine/creatinine deaminase: TDEL0C04930 (TDEL_0C04930).
L-Glutamate 5-semialdehyde => L-Glutamate. L-Glutamate 5-semialdehyde + NAD+ + H2O <=> L-Glutamate + NADH + H+ (R00245, EC 1.2.1.88). Catalysed by 1-pyrroline-5-carboxylate dehydrogenase: TDEL0E03190.
L-Glutamate 5-semialdehyde => N-Acetyl-L-glutamate 5-semialdehyde. Acetyl-CoA + L-Glutamate 5-semialdehyde <=> CoA + N-Acetyl-L-glutamate 5-semialdehyde (R12085, EC 2.3.1.271). Catalysed by L-glutamate-5-semialdehyde N-acetyltransferase: TDEL0A06090 (TDEL_0A06090).
(S)-1-Pyrroline-5-carboxylate => L-Glutamate. (S)-1-Pyrroline-5-carboxylate + NAD+ + 2 H2O <=> L-Glutamate + NADH + H+ (R00707, EC 1.2.1.88). Catalysed by 1-pyrroline-5-carboxylate dehydrogenase: TDEL0E03190.
L-1-Pyrroline-3-hydroxy-5-carboxylate => Hydroxyproline. Hydroxyproline + NAD+ <=> L-1-Pyrroline-3-hydroxy-5-carboxylate + NADH + H+ (R03291, EC 1.5.1.2). Catalysed by pyrroline-5-carboxylate reductase: TDEL0H00650.
L-1-Pyrroline-3-hydroxy-5-carboxylate => Hydroxyproline. Hydroxyproline + NADP+ <=> L-1-Pyrroline-3-hydroxy-5-carboxylate + NADPH + H+ (R03293, EC 1.5.1.2). Catalysed by pyrroline-5-carboxylate reductase: TDEL0H00650.
L-4-Hydroxyglutamate semialdehyde => L-erythro-4-Hydroxyglutamate. L-erythro-4-Hydroxyglutamate + NADH + H+ <=> L-4-Hydroxyglutamate semialdehyde + NAD+ + H2O (R05051, EC 1.2.1.88). Catalysed by 1-pyrroline-5-carboxylate dehydrogenase: TDEL0E03190.
L-erythro-4-Hydroxyglutamate => (4R)-4-Hydroxy-2-oxoglutarate. L-erythro-4-Hydroxyglutamate + 2-Oxoglutarate <=> (4R)-4-Hydroxy-2-oxoglutarate + L-Glutamate (R05052, EC 2.6.1.1). Catalysed by aspartate aminotransferase, cytoplasmic: TDEL0A01940 (TDEL_0A01940); aspartate aminotransferase, mitochondrial: TDEL0A02510 (TDEL_0A02510).
L-1-Pyrroline-3-hydroxy-5-carboxylate => L-erythro-4-Hydroxyglutamate. L-1-Pyrroline-3-hydroxy-5-carboxylate + NAD+ + 2 H2O <=> L-erythro-4-Hydroxyglutamate + NADH + H+ (R04444, EC 1.2.1.88). Catalysed by 1-pyrroline-5-carboxylate dehydrogenase: TDEL0E03190.
L-1-Pyrroline-3-hydroxy-5-carboxylate => L-erythro-4-Hydroxyglutamate. L-1-Pyrroline-3-hydroxy-5-carboxylate + NADP+ + 2 H2O <=> L-erythro-4-Hydroxyglutamate + NADPH + H+ (R04445, EC 1.2.1.88). Catalysed by 1-pyrroline-5-carboxylate dehydrogenase: TDEL0E03190.
D-Proline => 1-Pyrroline-2-carboxylate. D-Proline + Oxygen <=> 1-Pyrroline-2-carboxylate + Hydrogen peroxide (R02894, EC 1.4.3.3). Catalysed by D-amino-acid oxidase: TDEL0C00920 (TDEL_0C00920), TDEL0D02660 (TDEL_0D02660).

Other genes on the map
TDEL0B03210 (TDEL_0B03210): hypothetical protein [K25365; EC 3.5.3.7, 3.5.3.10]
TDEL0G04880 (TDEL_0G04880): hypothetical protein [K25365; EC 3.5.3.7, 3.5.3.10]

Modules complete in this genome
Polyamine biosynthesis, arginine => ornithine => putrescine (M00134)
Proline biosynthesis, glutamate => proline (M00015)
Proline degradation, proline => glutamate (M00970)
Proline metabolism (M00972)
